Exchange and demand reactions in Pandoraea fibrosis
Subsystem of 1891094.4 (emmamglass/ProbioticsAndWomensHealth), a genome-scale metabolic model of Pandoraea fibrosis. It holds 43 reactions.

Boundary reactions, extracellular, both ways: L-Valine; Nitrate; Mg; Phosphate; L-Tryptophan; K+; Cl-; L-Leucine; Mn2+; Fe2+; BIOT; L-Phenylalanine; Co2+; Thiamin; L-Tyrosine; Ca2+; L-Methionine; Pyridoxol; Nitrite; Riboflavin; Na+; PAN; H2O; H+; L-Alanine; L-Arginine; L-Asparagine; L-Aspartate; L-Cysteine; L-Glutamine; L-Glutamate; Glycine; L-Histidine; L-Isoleucine; L-Lysine; L-Proline; L-Serine; L-Threonine; D-Glucose; Tetrathionate; Folate; methymenaquinol 7.

Boundary reactions, cytosol, leaves the system: Biomass.